# Nicotinate and nicotinamide metabolism - Corynebacterium coyleae
KEGG pathway ccoy00760
Organism: Corynebacterium coyleae (Prokaryotes > Bacteria > Actinomycetota > Corynebacterium)
Genes are placed on KEGG's reference pathway by orthology. The organism may not use every step.
Class: Metabolism > Metabolism of cofactors and vitamins

Reactions
Nicotinate D-ribonucleotide <=> Deamino-NAD+. ATP + Nicotinate D-ribonucleotide <=> Diphosphate + Deamino-NAD+ (R03005, EC 2.7.7.18). Catalysed by nicotinate-nucleotide adenylyltransferase: nadD (CCOY_09270).
Deamino-NAD+ => NAD+. ATP + Deamino-NAD+ + Ammonia <=> AMP + Diphosphate + NAD+ (R00189, EC 6.3.1.5). Catalysed by NAD+ synthase: nadE (CCOY_09780).
Succinate semialdehyde => Succinate. Succinate semialdehyde + NAD+ + H2O <=> Succinate + NADH + H+ (R00713, EC 1.2.1.16). Catalysed by succinate-semialdehyde dehydrogenase / glutarate-semialdehyde dehydrogenase: gabD1 (CCOY_07575), gabD2 (CCOY_08655).
Succinate semialdehyde => Succinate. Succinate semialdehyde + NADP+ + H2O <=> Succinate + NADPH + H+ (R00714, EC 1.2.1.16, 1.2.1.79). Catalysed by succinate-semialdehyde dehydrogenase / glutarate-semialdehyde dehydrogenase: gabD1, gabD2.
Nicotinate D-ribonucleotide <=> Nicotinate. Nicotinate D-ribonucleotide + Diphosphate + ADP + Orthophosphate <=> Nicotinate + 5-Phospho-alpha-D-ribose 1-diphosphate + ATP + H2O + H+ (R01724, EC 6.3.4.21). Catalysed by nicotinate phosphoribosyltransferase: pncB1 (CCOY_09730).
Nicotinate D-ribonucleotide => Nicotinate D-ribonucleoside. Nicotinate D-ribonucleotide + H2O <=> Nicotinate D-ribonucleoside + Orthophosphate (R03346, EC 3.1.3.5). Catalysed by 5'-nucleotidase: nagD (CCOY_08650).
Nicotinamide => Nicotinate. Nicotinamide + H2O <=> Nicotinate + Ammonia (R01268, EC 3.5.1.19). Catalysed by nicotinamidase/pyrazinamidase: CCOY_09645.
Nicotinamide D-ribonucleotide <=> NAD+. ATP + Nicotinamide D-ribonucleotide <=> Diphosphate + NAD+ (R00137, EC 2.7.7.18). Catalysed by nicotinate-nucleotide adenylyltransferase: nadD.
NAD+ => NADP+. ATP + NAD+ <=> ADP + NADP+ (R00104, EC 2.7.1.23). Catalysed by NAD+ kinase: ppnK (CCOY_06130).
NAD+ => Nicotinamide. NAD+ + Histone N6-acetyl-L-lysine + H2O <=> Nicotinamide + Histone-L-lysine + O-Acetyl-ADP-ribose + H+ (R10633, EC 2.3.1.286). Catalysed by NAD-dependent protein deacetylase/lipoamidase: cobB2 (CCOY_07685).
NAD+ => Nicotinamide. NAD+ + Protein N6-acetyl-L-lysine + H2O <=> Nicotinamide + Protein lysine + O-Acetyl-ADP-ribose + H+ (R10634, EC 2.3.1.286). Catalysed by NAD-dependent protein deacetylase/lipoamidase: cobB2.
Nicotinamide D-ribonucleotide => Nicotinate D-ribonucleotide. Nicotinamide D-ribonucleotide + H2O <=> Nicotinate D-ribonucleotide + Ammonia (R02322, EC 3.5.1.42). Catalysed by nicotinamide-nucleotide amidase: cinA (CCOY_07500).
Nicotinamide D-ribonucleotide => Nicotinamide-beta-riboside. Nicotinamide D-ribonucleotide + H2O <=> Nicotinamide-beta-riboside + Orthophosphate (R02323, EC 3.1.3.5). Catalysed by 5'-nucleotidase: nagD.
